Organism: Erigeron canadensis
Source: MapMan bin assignment (PLAZA 5.0)

Molybdenum cofactor biosynthesis (7):
ECA246G3869, ECA248G1877, ECA236G0577, ECA234G3554, ECA247G1799, ECA234G4350, ECA236G0150

FMN/FAD biosynthesis (13):
ECA240G1428, ECA234G3587, ECA233G0955, ECA240G0310, ECA248G2266, ECA234G3830, ECA240G3241, ECA236G3464, ECA236G2696, ECA232G2571, ECA246G0340, ECA233G4696, ECA248G2818

Iron-sulfur cluster assembly machinery (46):
ECA234G2543, ECA238G4197, ECA246G1898, ECA238G1153, ECA240G3477, ECA246G2776, ECA238G4585, ECA232G2699, ECA238G0678, ECA240G4205, ECA234G0499, ECA232G0018, ECA232G0343, ECA234G3987, ECA247G3538, ECA248G0760, ECA234G1780, ECA236G3292, ECA233G0010, ECA246G4258, ECA247G1098, ECA248G2583, ECA232G2586, ECA236G2755, ECA248G2777,
ECA248G1395, ECA246G1284, ECA246G1747, ECA240G2027, ECA246G5156, ECA232G1267, ECA240G3758, ECA246G1767, ECA234G2416, ECA240G1791, ECA248G3003, ECA233G2097, ECA238G2893, ECA232G4156, ECA246G3200, ECA232G3599, ECA236G0274, ECA240G0181, ECA247G3429, ECA240G1393, ECA233G4183

Tetrapyrrol biosynthesis (26):
ECA240G1492, ECA233G3220, ECA232G0584, ECA247G3177, ECA246G0247, ECA246G2600, ECA247G1361, ECA248G3608, ECA240G3710, ECA247G3132, ECA246G1328, ECA247G1201, ECA240G1954, ECA234G3252, ECA233G1142, ECA238G3540, ECA248G2166, ECA240G2234, ECA246G2708, ECA232G0449, ECA248G1360, ECA236G4129, ECA232G0321, ECA247G0402, ECA236G1192,
ECA240G4129

Chlorophyll (33):
ECA232G0781, ECA232G2217, ECA232G4152, ECA232G4321, ECA233G0386, ECA233G3560, ECA234G1268, ECA234G1860, ECA234G2254, ECA236G0379, ECA236G1644, ECA236G2491, ECA236G4228, ECA238G0650, ECA238G0809, ECA238G3150, ECA240G4620, ECA246G0770, ECA246G0968, ECA246G2795, ECA246G3175, ECA246G3353, ECA246G3623, ECA246G3779, ECA246G5261,
ECA247G0320, ECA247G1747, ECA247G1991, ECA247G2461, ECA248G0906, ECA248G1672, ECA248G3143, ECA248G3871

Phylloquinone biosynthesis (10):
ECA233G4637, ECA233G6025, ECA234G3211, ECA234G3624, ECA236G2888, ECA240G3195, ECA246G0300, ECA246G3505, ECA246G4573, ECA247G0496

Lipoic acid biosynthesis (3):
ECA232G3633, ECA233G1816, ECA234G2427

Thiamine pyrophosphate biosynthesis (8):
ECA248G3465, ECA238G0995, ECA246G0799, ECA233G3395, ECA236G1742, ECA248G0542, ECA236G2898, ECA247G0114

S-adenosyl methionine (SAM) cycle (8):
ECA233G2397, ECA238G3966, ECA246G0624, ECA238G0543, ECA248G1419, ECA233G5701, ECA233G1467, ECA248G2204

A biosynthesis (10):
ECA232G2073, ECA232G2192, ECA233G5639, ECA234G0147, ECA236G1731, ECA236G4489, ECA238G4849, ECA246G0783, ECA246G1448, ECA247G2468

Tetrahydrofolate (29):
ECA232G0614, ECA232G0943, ECA232G3477, ECA233G0588, ECA233G1907, ECA233G2913, ECA233G4014, ECA234G0444, ECA234G2024, ECA236G0180, ECA236G3192, ECA236G4062, ECA236G5120, ECA238G0677, ECA238G3810, ECA238G4538, ECA240G1349, ECA240G4482, ECA246G1163, ECA246G1562, ECA246G3793, ECA247G0973, ECA247G1092, ECA247G1452, ECA247G1770,
ECA247G1774, ECA248G1693, ECA248G3375, ECA248G3511

Biotin biosynthesis (4):
ECA232G0243, ECA236G4997, ECA238G2991, ECA240G1428

Pyridoxalphosphate biosynthesis (5):
ECA232G3523, ECA248G3924, ECA248G1947, ECA236G3112, ECA234G1372

Prenylquinone biosynthesis (14):
ECA232G3878, ECA233G0503, ECA233G2368, ECA233G3136, ECA233G3748, ECA233G5691, ECA234G2248, ECA234G3626, ECA236G1620, ECA236G2058, ECA236G2830, ECA240G4835, ECA246G3093, ECA248G0682

NAD/NADP biosynthesis (16):
ECA238G0630, ECA240G2148, ECA248G2887, ECA246G4532, ECA240G1635, ECA240G4670, ECA246G1151, ECA234G1395, ECA232G2648, ECA234G3028, ECA240G1010, ECA246G1101, ECA238G1051, ECA232G0018, ECA246G2448, ECA236G1709

MapMan bin: Coenzyme metabolism
Identifier: 7
Child terms with annotated genes: Coenzyme metabolism > molybdenum cofactor biosynthesis (7); Coenzyme metabolism > FMN/FAD biosynthesis (13); Coenzyme metabolism > iron-sulfur cluster assembly machinery (46); Coenzyme metabolism > tetrapyrrol biosynthesis (26); Coenzyme metabolism > chlorophyll metabolism (33); Coenzyme metabolism > phylloquinone biosynthesis (10); Coenzyme metabolism > lipoic acid biosynthesis (3); Coenzyme metabolism > thiamine pyrophosphate biosynthesis (8); Coenzyme metabolism > S-adenosyl methionine (SAM) cycle (8); Coenzyme metabolism > coenzyme A biosynthesis (10); Coenzyme metabolism > tetrahydrofolate metabolism (29); Coenzyme metabolism > biotin biosynthesis (4); Coenzyme metabolism > pyridoxalphosphate biosynthesis (5); Coenzyme metabolism > prenylquinone biosynthesis (14); Coenzyme metabolism > NAD/NADP biosynthesis (16)
